Organism: Pantoea alhagi. Proteins placed by automatic annotation (unreviewed entries).

Sub-pathway: malonyl-CoA from acetyl-CoA
Step 1 of 1: biotin carboxylase (EC 6.3.4.14). Genes: B1H58_05375 (A0A1W6B324)
  N(6)-biotinyl-L-lysyl-[protein] + hydrogencarbonate + ATP = N(6)-carboxybiotinyl-L-lysyl-[protein] + ADP + phosphate + H(+) [RHEA:13501]
Step 1 of 1: acetyl-CoA carboxytransferase (EC 2.1.3.15). Genes: accA (B1H58_02995, A0A1W6B1V7), accD (B1H58_13455, A0A1W6B756)
  N(6)-carboxybiotinyl-L-lysyl-[protein] + acetyl-CoA = N(6)-biotinyl-L-lysyl-[protein] + malonyl-CoA [RHEA:54728]

Pathway: malonyl-CoA biosynthesis (lipid metabolism) in Pantoea alhagi.
